Organism: Aulographum hederae CBS 113979. Proteins placed by automatic annotation (unreviewed entries).

Sub-pathway: L-cysteine from L-homocysteine and L-serine
Step 1 of 2: cystathionine beta-synthase (EC 4.2.1.22). Genes: K402DRAFT_445919 (A0A6G1H2V1)
  L-homocysteine + L-serine = L,L-cystathionine + H2O [RHEA:10112]

Pathway: L-cysteine biosynthesis (amino-acid biosynthesis) in Aulographum hederae CBS 113979.
